# RNA biosynthesis > transcriptional regulation > transcription factor (NAC)

Organism: Spirodela polyrhiza
Source: MapMan bin assignment (PLAZA 5.0)

Genes assigned to this bin (54):
- Spipo16G0026900
- Spipo0G0093000
- Spipo13G0017600
- Spipo1G0075800
- Spipo4G0115700
- Spipo9G0050100
- Spipo4G0040200
- Spipo2G0100300
- Spipo11G0033100
- Spipo15G0028000
- Spipo18G0015200
- Spipo26G0024500
- Spipo26G0023400
- Spipo16G0041700
- Spipo1G0005000
- Spipo1G0084400
- Spipo1G0060200
- Spipo0G0076300
- Spipo8G0047200
- Spipo0G0050200
- Spipo1G0075900
- Spipo1G0019700
- Spipo12G0038900
- Spipo9G0044300
- Spipo0G0178900
- Spipo26G0017600
- Spipo31G0012500
- Spipo10G0006800
- Spipo16G0014100
- Spipo0G0143900
- Spipo0G0053000
- Spipo6G0056600
- Spipo0G0077100
- Spipo9G0049100
- Spipo0G0110800
- Spipo4G0059400
- Spipo1G0086600
- Spipo0G0041200
- Spipo1G0052000
- Spipo0G0001900
- Spipo0G0092800
- Spipo0G0088700
- Spipo17G0034500
- Spipo6G0056800
- Spipo5G0062400
- Spipo3G0013100
- Spipo29G0009700
- Spipo0G0121600
- Spipo4G0100200
- Spipo19G0010900
- Spipo4G0096100
- Spipo7G0000300
- Spipo7G0048800
- Spipo0G0112300

Identifier: 15.5.17
Parent bin: RNA biosynthesis > transcriptional regulation
